# Benzoate degradation - Nostocoides sp. HKS02
KEGG pathway teh00362
Organism: Nostocoides sp. HKS02 (Prokaryotes > Bacteria > Actinomycetota > Nostocoides)
Derived from the reference map by orthology, which does not show that the pathway is active here.
Class: Metabolism > Xenobiotics biodegradation and metabolism

## Reactions
* Cyclohexane-1-carboxylate => trans-4-Hydroxycyclohexanecarboxylate. Cyclohexane-1-carboxylate + 2 Reduced ferredoxin + Oxygen + 2 H+ <=> trans-4-Hydroxycyclohexanecarboxylate + 2 Oxidized ferredoxin + H2O (R13327, EC 1.14.15.40). Catalysed by 3-phenylpropionate/trans-cinnamate dioxygenase ferredoxin reductase component: GKE56_02315.
* 3-Oxoadipate => 3-Oxoadipyl-CoA. Succinyl-CoA + 3-Oxoadipate <=> Succinate + 3-Oxoadipyl-CoA (R02990, EC 2.8.3.6). Catalysed by 3-oxoadipate CoA-transferase, alpha subunit: GKE56_05625; 3-oxoadipate CoA-transferase, beta subunit: GKE56_05620.
* 3-Oxoadipyl-CoA => Succinyl-CoA + Acetyl-CoA. Succinyl-CoA + Acetyl-CoA <=> CoA + 3-Oxoadipyl-CoA (R00829, EC 2.3.1.16). Catalysed by acetyl-CoA acyltransferase: GKE56_06065.
* 3,4-Dihydroxybenzoate => 3-Carboxy-cis,cis-muconate. 3,4-Dihydroxybenzoate + Oxygen <=> 3-Carboxy-cis,cis-muconate (R01631, EC 1.13.11.3). Catalysed by protocatechuate 3,4-dioxygenase, alpha subunit: pcaG (GKE56_05645); protocatechuate 3,4-dioxygenase, beta subunit: pcaH (GKE56_05650).
* 3-Carboxy-cis,cis-muconate => 2-Carboxy-2,5-dihydro-5-oxofuran-2-acetate. 2-Carboxy-2,5-dihydro-5-oxofuran-2-acetate <=> 3-Carboxy-cis,cis-muconate (R03307, EC 5.5.1.2). Catalysed by 3-carboxy-cis,cis-muconate cycloisomerase: GKE56_05640.
* 2-Carboxy-2,5-dihydro-5-oxofuran-2-acetate <=> 2-Oxo-2,3-dihydrofuran-5-acetate. 2-Carboxy-2,5-dihydro-5-oxofuran-2-acetate <=> 2-Oxo-2,3-dihydrofuran-5-acetate + CO2 (R03470, EC 4.1.1.44). Catalysed by 4-carboxymuconolactone decarboxylase: pcaC (GKE56_05630), GKE56_05680.
* 3-Oxopimeloyl-CoA => Glutaryl-CoA. 3-Oxopimeloyl-CoA + CoA <=> Glutaryl-CoA + Acetyl-CoA (R05586, EC 2.3.1.16). Catalysed by acetyl-CoA acyltransferase: GKE56_06065.
* Glutaryl-CoA => Crotonoyl-CoA. Glutaryl-CoA + Electron-transferring flavoprotein <=> Crotonoyl-CoA + Reduced electron-transferring flavoprotein + CO2 (R02488, EC 1.3.8.6). Catalysed by glutaryl-CoA dehydrogenase: GKE56_05525.
* Crotonoyl-CoA => (S)-3-Hydroxybutanoyl-CoA. (S)-3-Hydroxybutanoyl-CoA <=> Crotonoyl-CoA + H2O (R03026, EC 4.2.1.17). Catalysed by enoyl-CoA hydratase: GKE56_01440.
* (S)-3-Hydroxybutanoyl-CoA => Acetoacetyl-CoA. (S)-3-Hydroxybutanoyl-CoA + NADP+ <=> Acetoacetyl-CoA + NADPH + H+ (R01976, EC 1.1.1.157). Catalysed by 3-hydroxybutyryl-CoA dehydrogenase: GKE56_08410.
* Acetoacetyl-CoA => Acetyl-CoA. 2 Acetyl-CoA <=> CoA + Acetoacetyl-CoA (R00238, EC 2.3.1.16, 2.3.1.9). Catalysed by acetyl-CoA C-acetyltransferase: GKE56_16175, GKE56_01315, GKE56_05260; acetyl-CoA acyltransferase: GKE56_06065.
